L-threonine biosynthesis in Oscillibacter hominis

Class: Amino-acid biosynthesis. Proteins placed by automatic annotation (unreviewed entries).

Sub-pathway: L-threonine from L-aspartate
Step 1 of 5: aspartate kinase (EC 2.7.2.4). Genes: H8790_07670 (A0A7G9B1E3), H8790_11465 (A0A7G9B3C2)
  L-aspartate + ATP = 4-phospho-L-aspartate + ADP [RHEA:23776]
Step 3 of 5: homoserine dehydrogenase (EC 1.1.1.3). Genes: H8790_07675 (A0A7G9B1E4)
  L-homoserine + NADP(+) = L-aspartate 4-semialdehyde + NADPH + H(+) [RHEA:15761]
Step 5 of 5: threonine synthase (EC 4.2.3.1). Genes: H8790_06760 (A0A7G9B811), H8790_04445 (A0A7G9B8D9)
  O-phospho-L-homoserine + H2O = L-threonine + phosphate [RHEA:10840]
